EMBL GEMs Nitrolancea hollandica Lb, a genome-scale metabolic model of Nitrolancea hollandica Lb: subsystems with one or two reactions
The model file names no subsystems; reactions are grouped by the subsystem or pathway that their identifiers have in BiGG, VMH, KEGG or MetaCyc, so a group may be only a fragment of its pathway.

Glycolysis
1. Dehydrogluconokinase, EC 2.7.1.13
   ATP + 2 H+ + 2-Dehydro-D-gluconate => ADP + 6-Phospho-2-dehydro-D-gluconate  (cytosol)
2. Phosphogluconate 2 dehydrogenase, EC 1.1.1.43
   NADPH + 6-Phospho-2-dehydro-D-gluconate <=> 6-Phospho-D-gluconate + 2 H+ + NADP+  (cytosol)
   Genes: WP_008474715.1

Ubiquinone and other terpenoid-quinone biosynthesis
1. 2 succinyl 6 hydroxy 2 4 cyclohexadiene 1 carboxylate synthase, EC 2.2.1.9, 2.5.1.64, 4.1.1.71
   2-Oxoglutarate + H+ + Isochorismate => 2-Succinyl-6-hydroxy-2,4-cyclohexadiene-1-carboxylate + CO2 + Pyruvate  (cytosol)
   Genes: WP_008479376.1

Propanoate metabolism
1. Acetyl-CoA synthase (propionate), EC 6.2.1.17
   ATP + CoA + Propionate (n-C3:0) => AMP + Propanoyl-CoA + Diphosphate  (cytosol)
   Genes: WP_008480540.1

Pyruvate Met
1. Acylphosphatase (2), EC 3.6.1.7
   Acetyl phosphate + H2O => Acetate + H+ + Phosphate  (cytosol)
   Genes: WP_008478556.1

Nucleotide Metabolism
1. Adenylate kinase (Inorganic triphosphate), EC 2.7.4.3
   AMP + Inorganic triphosphate <=> ADP + Diphosphate  (cytosol)
   Genes: WP_008480927.1
2. CTP synthase  NH3, EC 6.3.4.2
   ATP + Ammonium + UTP => ADP + CTP + 2 H+ + Phosphate  (cytosol)
   Genes: WP_008476195.1

Coenzymes and prosthetic groups
1. 4 amino 5 hydroxymethyl 2 methylpyrimidine synthetase
   5-amino-1-(5-phospho-D-ribosyl)imidazole + H2O => 4-Amino-5-hydroxymethyl-2-methylpyrimidine + Glycolaldehyde + 0.5 O2 + Phosphate  (cytosol)
   Genes: WP_008474594.1
2. Biotin synthase, EC 2.8.1.6
   Dethiobiotin + 2 Sulfur => Biotin + H+ + Hydrogen sulfide  (cytosol)
   Genes: WP_008477929.1

IMP Biosynthesis
1. Phosphoribosylaminoimidazole carboxylase, EC 4.1.1.21
   5-amino-1-(5-phospho-D-ribosyl)imidazole + CO2 <=> 5-amino-1-(5-phospho-D-ribosyl)imidazole-4-carboxylate + H+  (cytosol)
   Genes: WP_008475915.1

Amino Acid Metabolism
1. L-alanine dehydrogenase, EC 1.4.1.1
   L-Alanine + H2O + NAD+ => H+ + NADH + Ammonium + Pyruvate  (cytosol)
   Genes: WP_040666944.1 or WP_083856811.1
2. Pyridoxal-5-phosphate synthase
   Glyceraldehyde 3-phosphate + L-Glutamine + Alpha-D-Ribose 5-phosphate => L-Glutamate + H+ + 3 H2O + Phosphate + Pyridoxal 5'-phosphate  (cytosol)
   Genes: WP_008475681.1 and WP_008475684.1

Glycerolipid metabolism
1. Alcohol dehydrogenase  glycerol  NADP, EC 1.1.1.72
   D-Glyceraldehyde + H+ + NADPH => Glycerol + NADP+  (cytosol)
   Genes: WP_008478482.1

Redox Metabolism
1. Aldehyde dehydrogenase  formaldehyde  NAD, EC 1.2.1.46
   Formaldehyde + H2O + NAD+ => Formate + 2 H+ + NADH  (cytosol)
   Genes: WP_040669559.1

Ubiquinone Biosynthesis
1. S-adenosylmethione:2-demthylmenaquinone methyltransferase (menaquinone 8)
   2-Demethylmenaquinone 8 + S-Adenosyl-L-methionine + H+ => S-Adenosyl-L-homocysteine + Menaquinol 8  (cytosol)
   Genes: WP_040668137.1

Urea cycle/amino group metabolism
1. Arginase, EC 3.5.3.1
   L-Arginine + H2O => Ornithine + Urea  (cytosol)
   Genes: WP_008477462.1

Putative Transporters
1. Cyanate transport via proton symport
   Cyanate [extracellular space] + H+ [extracellular space] => Cyanate [cytosol] + H+ [cytosol]

Other Amino Acid Metabolism
1. D amino acid oxidase, EC 1.4.3.3
   D-Alanine + H2O + O2 => Hydrogen peroxide + Ammonium + Pyruvate  (cytosol)
   Genes: WP_083856652.1

Pyrimidine metabolism
1. DCTP deaminase, EC 3.5.4.13
   CTP + H+ + H2O => Ammonium + UTP  (cytosol)
   Genes: WP_008477448.1
2. Pyrimidine-nucleoside phosphorylase (cytosine), EC 2.4.2.2
   Cytosine + Alpha-D-Ribose 1-phosphate => Cytidine + Phosphate  (cytosol)

Lysine biosynthesis
1. Dihydrodipicolinate reductase (NADH) reversible, EC 1.3.1.26
   2,3-Dihydrodipicolinate + H+ + NADH <=> NAD+ + 2,3,4,5-Tetrahydrodipicolinate  (cytosol)

UTP/CTP de novo Synthesis
1. DHORD3, EC 1.3.3.1
   (S)-Dihydroorotate + Menaquinone 6 <=> Orotate + Menaquinol 6  (cytosol)
   Genes: WP_040668193.1

Polyprenyl Metabolism
1. Decaprenyl synthase, EC 2.5.1.91
   Farnesyl diphosphate + 7 Isopentenyl diphosphate => 7 Diphosphate + All trans Decaprenyl diphosphate  (cytosol)
   Genes: WP_040666655.1
2. Undecaprenyl-diphosphate synthase
   Isopentenyl diphosphate + All trans Decaprenyl diphosphate => Diphosphate + Undecaprenyl diphosphate  (cytosol)
   Genes: WP_040666655.1

Fatty Acid Degradation
1. Fatty acid  CoA ligase  tetradecanoate
   ATP + CoA + Tetradecanoate (n-C14:0) => AMP + Diphosphate + Tetradecanoyl-CoA (n-C14:0CoA)  (cytosol)
   Genes: WP_008479281.1

TCA cycle
1. FRD5, EC 1.3.99.1
   Fumarate + Menaquinol 6 => Succinate + Menaquinone 6  (cytosol)

Glycine, serine and threonine metabolism
1. Glycine-cleavage complex, EC 1.4.4.2
   Glycine + H+ + Lipoylprotein => CO2 + S Aminomethyldihydrolipoylprotein  (cytosol)
   Genes: WP_008476314.1 and WP_040669014.1

One carbon pool by folate
1. Glycine cleavage complex, EC 2.1.2.10
   5,6,7,8-Tetrahydrofolate + S Aminomethyldihydrolipoylprotein => 5,10-Methylenetetrahydrofolate + Ammonium + Dihydrolipolprotein  (cytosol)
   Genes: WP_008476311.1

Calvin cycle/Pentose phosphate pathway
1. Glyoxalase I; Ni-dependent, EC 4.4.1.5
   (R)-S-Lactoylglutathione <=> Reduced glutathione + Methylglyoxal  (cytosol)
   Genes: WP_083856803.1
2. Phosphoribulokinase, EC 2.7.1.19
   ATP + D-Ribulose 5-phosphate => ADP + H+ + D-Ribulose 1,5-bisphosphate  (cytosol)
   Genes: WP_008478617.1

Tyrosine metabolism
1. 2-hydroxyhepta-2,4-diene-1,7-dioate isomerase
   2-Hydroxyhepta-2-4-dienedioate <=> 2-Oxohept-3-ene-1,7-dioate  (cytosol)
   Genes: WP_008479944.1

Terpenoid backbone biosynthesis
1. Hydroxymethylglutaryl-CoA lyase, EC 4.1.3.4
   Hydroxymethylglutaryl CoA => Acetoacetate + Acetyl-CoA  (cytosol)
   Genes: WP_008479806.1

Glycine, serine, alanine, and threonine metabolism
1. HSDx, EC 1.1.1.3
   L-Homoserine + NAD+ <=> L-Aspartate 4-semialdehyde + H+ + NADH  (cytosol)
   Genes: WP_008477902.1
2. Threonine aldolase, EC 4.1.2.5
   L-Threonine => Acetaldehyde + Glycine  (cytosol)
   Genes: WP_008475543.1

Central Metabolism
1. Isobutyryl-CoA mutase, EC 5.4.99.13
   Butanoyl-CoA <=> Isobutyryl-CoA  (cytosol)
   Genes: WP_008478543.1 and WP_040667576.1
2. Inositol 2-dehydrogenase, EC 1.1.1.18
   Myo-Inositol + NAD+ => H+ + NADH + 2-Inosose  (cytosol)
   Genes: WP_008477350.1

Citrate cycle (TCA cycle)
1. Isocitrate dehydrogenase (NAD), EC 1.1.1.41
   Isocitrate + NAD+ <=> 2-Oxoglutarate + CO2 + NADH  (cytosol)
   Genes: WP_040669505.1

Fatty acid elongation
1. B-ketoacyl synthetase (palmitate, n-C16:0), EC 2.3.1.85
   Acetyl-CoA + 20 H+ + 7 Malonyl-CoA + 14 NADPH => 7 CO2 + 8 CoA + 6 H2O + Hexadecanoate (n-C16:0) + 14 NADP+  (cytosol)
   Genes: WP_008474714.1 and WP_008477553.1

Channel-type facilitator
1. Potassium transport out via proton antiport
   Potassium [cytosol] + H+ [extracellular space] => H+ [cytosol] + Potassium [extracellular space]
   Genes: WP_008479125.1 or WP_008479133.1 or WP_008479136.1

Starch and sucrose metabolism
1. Alpha glucosidase, EC 3.2.1.20
   H2O + Maltose => 2 D-Glucose  (cytosol)
   Genes: WP_008474599.1

Photosynthesis
1. Mehler reaction, EC 1.6.3.2
   H+ + NADPH + 0.5 O2 => H2O + NADP+  (cytosol)
   Genes: WP_008479800.1

Inositol phosphate metabolism
1. Myo Inositol 1 phosphate synthase, EC 5.5.1.4
   D-Glucose 6-phosphate => 1D-myo-Inositol 1-phosphate  (cytosol)
   Genes: WP_008481992.1

Biomass and maintenance functions
1. Nucleoside-triphosphatase (ATP), EC 3.6.4.9
   ATP + H2O => ADP + H+ + Phosphate  (cytosol)
   Genes: WP_008474614.1 or WP_008478751.1 or WP_008481243.1
2. ATP maintenance requirement, EC 3.6.1.15, 3.6.1.3, 3.6.1.5
   ATP + H2O => ADP + H+ + Phosphate  (cytosol)
   Genes: none (spontaneous)

Respiration
1. Polyphosphate kinase
   ATP + Diphosphate => ADP + Inorganic triphosphate  (cytosol)

Nucleotides and nucleic acids
1. Phosphoribosylformylglycinamidine synthase, EC 6.3.5.3
   ATP + N2-Formyl-N1-(5-phospho-D-ribosyl)glycinamide + L-Glutamine + H2O => ADP + 2-(Formamido)-N1-(5-phospho-D-ribosyl)acetamidine + L-Glutamate + 2 H+ + Phosphate  (cytosol)
   Genes: WP_008476303.1 and WP_008476305.1 and WP_008476306.1
2. Phosphoribosylaminoimidazole synthetase, EC 6.3.3.1
   ATP + 2-(Formamido)-N1-(5-phospho-D-ribosyl)acetamidine => ADP + 5-amino-1-(5-phospho-D-ribosyl)imidazole + H+ + Phosphate  (cytosol)
   Genes: WP_008474442.1

Carbon fixation
1. Ribulose-bisphosphate carboxylase, EC 4.1.1.39
   O2 + D-Ribulose 1,5-bisphosphate => 2-Phosphoglycolate + 3-Phospho-D-glycerate + 2 H+  (cytosol)

Pentose and glucuronate interconversions
1. Ribitol transport in via proton symporter
   H+ [extracellular space] + Ribitol [extracellular space] => H+ [cytosol] + Ribitol [cytosol]
2. Ribitol dehydrogenase, EC 1.1.1.56
   NAD+ + Ribitol <=> H+ + NADH + D-Ribulose  (cytosol)
   Genes: WP_083856630.1

Alanine, aspartate and glutamate metabolism
1. Serine-pyruvate aminotransferase, EC 2.6.1.51
   Pyruvate + L-Serine <=> L-Alanine + Hydroxypyruvate  (cytosol)

Cofactor and Prosthetic Group Metabolism
1. Hydrogen peroxide reductase (thioredoxin), EC 1.11.1.16
   Hydrogen peroxide + Reduced thioredoxin => 2 H2O + Oxidized thioredoxin  (cytosol)
   Genes: (WP_008475010.1 and WP_008479737.1) or (WP_008478108.1 and WP_008479737.1)

Nucleotide interconversion
1. TMDSf, EC 2.1.1.45
   DUMP + Reduced FMN + 5,10-Methylenetetrahydrofolate => DTMP + FMN + 5,6,7,8-Tetrahydrofolate  (cytosol)

Tryptophan metabolism
1. Tryptophan transaminase, EC 2.6.1.27
   2-Oxoglutarate + L-Tryptophan <=> L-Glutamate + Indolepyruvate  (cytosol)
   Genes: WP_008475678.1 or WP_008477356.1 or WP_008479440.1